Butanoate metabolism in Tetragenococcus muriaticus DSM 15685
Subsystem of EMBL GEMs Tetragenococcus muriaticus DSM 15685, a genome-scale metabolic model of Tetragenococcus muriaticus DSM 15685. It holds 3 reactions and 2 genes.
The model file names no subsystems; reactions are grouped by the subsystem or pathway that their identifiers have in BiGG, VMH, KEGG or MetaCyc, so a group may be only a fragment of its pathway.

- ATP + Butyrate (n-C4:0) => ADP + Butanoyl phosphate in the cytosol. Butyrate kinase (EC 2.7.2.7), no gene assigned.
- Butanoyl-CoA + Phosphate <=> Coenzyme A + Butanoyl phosphate in the cytosol. Phosphate butyryltransferase (EC 2.3.1.19), encoded by WP_028790538.1.
- CO2 + H2O <=> H+ + Bicarbonate in the cytosol. HCO3 equilibration reaction (EC 4.2.1.1), encoded by WP_081675706.1 (can also be spontaneous).